AGORA2 Haemophilus parahaemolyticus CCUG 3716 3716T: Fructose and mannose metabolism
Organism: Haemophilus parahaemolyticus CCUG 3716 3716T
5 reactions and 5 genes.
Reactions are grouped by the subsystem they have in other AGORA2 strains.

1. D-Fructose 1-Phosphate D-Glyceraldehyde-3-Phosphate-Lyase, EC 4.1.2.13
   D-Fructose 1-phosphate <-> Dihydroxyacetone phosphate + D-Glyceraldehyde  (cytoplasm)
   Genes: B0185_RS05400
   Rhea 30854; KEGG R02568; MetaNetX MNXR99460

2. L-fuculose 1-phosphate aldolase, EC 4.1.2.17
   L-Fuculose 1-phosphate <-> Dihydroxyacetone phosphate + (S)-lactaldehyde  (cytoplasm)
   Genes: B0185_RS04105
   MetaNetX MNXR82812

3. L-fucose isomerase, EC 5.3.1.25
   L-fucose <-> L-fuculose  (cytoplasm)
   Genes: B0185_RS04120
   MetaNetX MNXR2192

4. L-fuculokinase, EC 2.7.1.51
   ATP + L-fuculose -> ADP + L-Fuculose 1-phosphate + H+  (cytoplasm)
   Genes: B0185_RS04115
   MetaNetX MNXR2193

5. Hexokinase (D-Fructose:ATP), EC 2.7.1.1, 2.7.1.4
   ATP + D-Fructose -> ADP + D-Fructose 6-phosphate + H+  (cytoplasm)
   Genes: B0185_RS05275
   KEGG R00867; MetaNetX MNXR100614